# Aminoacyl-tRNA biosynthesis - Pseudomonas antarctica
KEGG pathway panr00970
Organism: Pseudomonas antarctica (Prokaryotes > Bacteria > other Gammaproteobacteria > Pseudomonas)
Projected from a reference pathway through KEGG orthologs, so not all of it need apply to this organism.
Class: Genetic Information Processing > Translation

Reactions
- L-Asparaginyl-tRNA(Asn) => L-Aspartyl-tRNA(Asn). L-Asparaginyl-tRNA(Asn) + L-Glutamate + Orthophosphate + ADP <=> L-Aspartyl-tRNA(Asn) + L-Glutamine + ATP + H2O (R04212, EC 6.3.5.6). Catalysed by aspartyl-tRNA(Asn)/glutamyl-tRNA(Gln) amidotransferase subunit A: A7J50_0865, A7J50_1079, A7J50_3648; aspartyl-tRNA(Asn)/glutamyl-tRNA(Gln) amidotransferase subunit B: A7J50_0864; aspartyl-tRNA(Asn)/glutamyl-tRNA(Gln) amidotransferase subunit C: A7J50_0866.
- Glutaminyl-tRNA => L-Glutamyl-tRNA(Gln). Glutaminyl-tRNA + L-Glutamate + Orthophosphate + ADP <=> L-Glutamyl-tRNA(Gln) + L-Glutamine + ATP + H2O (R03905, EC 6.3.5.7). Catalysed by aspartyl-tRNA(Asn)/glutamyl-tRNA(Gln) amidotransferase subunit A: A7J50_0865, A7J50_1079, A7J50_3648; aspartyl-tRNA(Asn)/glutamyl-tRNA(Gln) amidotransferase subunit B: A7J50_0864; aspartyl-tRNA(Asn)/glutamyl-tRNA(Gln) amidotransferase subunit C: A7J50_0866.
- L-Glutamate => L-Glutamyl-tRNA(Glu). tRNA(Glu) + L-Glutamate + ATP <=> L-Glutamyl-tRNA(Glu) + Diphosphate + AMP (R05578, EC 6.1.1.17). Catalysed by glutamyl-tRNA synthetase: A7J50_3885.

Other genes on the map
- A7J50_R007: tRNA-Ala [K14218]
- A7J50_R020: tRNA-Ala [K14218]
- A7J50_R048: tRNA-Ala [K14218]
- A7J50_R072: tRNA-Ala [K14218]
- A7J50_R074: tRNA-Ala [K14218]
- A7J50_R096: tRNA-Ala [K14218]
- A7J50_R114: tRNA-Ala [K14218]
- A7J50_R011: tRNA-Arg [K14219]
- A7J50_R064: tRNA-Arg [K14219]
- A7J50_R083: tRNA-Arg [K14219]
- A7J50_R084: tRNA-Arg [K14219]
- A7J50_R085: tRNA-Arg [K14219]
- A7J50_R025: tRNA-Asn [K14220]
- A7J50_R076: tRNA-Asn [K14220]
- A7J50_R043: tRNA-Asp [K14221]
- A7J50_R045: tRNA-Asp [K14221]
- A7J50_R068: tRNA-Asp [K14221]
- A7J50_R069: tRNA-Asp [K14221]
- A7J50_R057: tRNA-Cys [K14222]
- A7J50_R024: tRNA-Gln [K14223]
- A7J50_R038: tRNA-Glu [K14224]
- A7J50_R040: tRNA-Glu [K14224]
- A7J50_R071: tRNA-Glu [K14224]
- A7J50_R073: tRNA-Glu [K14224]
- A7J50_R033: tRNA-Gly [K14225]
- A7J50_R039: tRNA-Gly [K14225]
- A7J50_R041: tRNA-Gly [K14225]
- A7J50_R052: tRNA-Gly [K14225]
- A7J50_R110: tRNA-Gly [K14225]
- A7J50_R061: tRNA-His [K14226]
- A7J50_R063: tRNA-His [K14226]
- A7J50_R006: tRNA-Ile [K14227]
- A7J50_R019: tRNA-Ile [K14227]
- A7J50_R047: tRNA-Ile [K14227]
- A7J50_R097: tRNA-Ile [K14227]
- A7J50_R115: tRNA-Ile [K14227]
- A7J50_R016: tRNA-Leu [K14228]
- A7J50_R017: tRNA-Leu [K14228]
- A7J50_R056: tRNA-Leu [K14228]
- A7J50_R062: tRNA-Leu [K14228]
- A7J50_R093: tRNA-Leu [K14228]
- A7J50_R102: tRNA-Leu [K14228]
- A7J50_R027: tRNA-Lys [K14229]
- A7J50_R089: tRNA-Lys [K14229]
- A7J50_R023: tRNA-Met [K14230]
- A7J50_R091: tRNA-Met [K14230]
- A7J50_R092: tRNA-Met [K14230]
- A7J50_R101: tRNA-Met [K14230]
- A7J50_R117: tRNA-Met [K14230]
- A7J50_R014: tRNA-Phe [K14231]
- A7J50_R026: tRNA-Pro [K14232]
- A7J50_R028: tRNA-Pro [K14232]
- A7J50_R065: tRNA-Pro [K14232]
- A7J50_R035: tRNA-Ser [K14233]
- A7J50_R058: tRNA-Ser [K14233]
- A7J50_R080: tRNA-Ser [K14233]
- A7J50_R086: tRNA-Ser [K14233]
- A7J50_R013: tRNA-Thr [K14234]
- A7J50_R029: tRNA-Thr [K14234]
- A7J50_R109: tRNA-Thr [K14234]
- A7J50_R108: tRNA-Trp [K14235]
- A7J50_R111: tRNA-Tyr [K14236]
- A7J50_R042: tRNA-Val [K14237]
- A7J50_R044: tRNA-Val [K14237]
- A7J50_R067: tRNA-Val [K14237]
- A7J50_R070: tRNA-Val [K14237]
